# Lipoic acid metabolism - Vagococcus fluvialis
KEGG pathway vfv00785
Organism: Vagococcus fluvialis (Prokaryotes > Bacteria > Bacilli > Vagococcus)
Projected from a reference pathway through KEGG orthologs, so not all of it need apply to this organism.
Class: Metabolism > Metabolism of cofactors and vitamins

[Pyruvate oxidation, pyruvate => acetyl-CoA (module M00307, complete in this genome)]
1) Pyruvate + Thiamin diphosphate => 2-(alpha-Hydroxyethyl)thiamine diphosphate. Pyruvate + Thiamin diphosphate <=> 2-(alpha-Hydroxyethyl)thiamine diphosphate + CO2 (R00014, EC 1.2.4.1). Catalysed by pyruvate dehydrogenase E1 component subunit alpha: pdhA (K5K99_07365), K5K99_09840; pyruvate dehydrogenase E1 component subunit beta: K5K99_07370, K5K99_09835.
2) 2-(alpha-Hydroxyethyl)thiamine diphosphate + Enzyme N6-(lipoyl)lysine <=> [Dihydrolipoyllysine-residue acetyltransferase] S-acetyldihydrolipoyllysine + Thiamin diphosphate (R03270, EC 1.2.4.1). Catalysed by pyruvate dehydrogenase E1 component subunit alpha: pdhA, K5K99_09840; pyruvate dehydrogenase E1 component subunit beta: K5K99_07370, K5K99_09835.
3) [Dihydrolipoyllysine-residue acetyltransferase] S-acetyldihydrolipoyllysine => Acetyl-CoA + Enzyme N6-(dihydrolipoyl)lysine. Acetyl-CoA + Enzyme N6-(dihydrolipoyl)lysine <=> CoA + [Dihydrolipoyllysine-residue acetyltransferase] S-acetyldihydrolipoyllysine (R02569, EC 2.3.1.12). Catalysed by pyruvate dehydrogenase E2 component (dihydrolipoyllysine-residue acetyltransferase): K5K99_06390, K5K99_07375, K5K99_09830, K5K99_12505.
- Alternative to steps 1-3: Pyruvate => Acetyl-CoA. Pyruvate + CoA + NAD+ <=> Acetyl-CoA + CO2 + NADH + H+ (R00209, EC 1.2.1.104). Catalysed by pyruvate dehydrogenase E1 component subunit alpha: pdhA, K5K99_09840; pyruvate dehydrogenase E1 component subunit beta: K5K99_07370, K5K99_09835; dihydrolipoyl dehydrogenase: lpdA (K5K99_06395), lpdA (K5K99_07380), lpdA (K5K99_09850), lpdA (K5K99_11295), lpdA (K5K99_12520); pyruvate dehydrogenase E2 component (dihydrolipoyllysine-residue acetyltransferase): K5K99_06390, K5K99_07375, K5K99_09830, K5K99_12505. Alternatively: 2 Reduced ferredoxin + Acetyl-CoA + CO2 + 2 H+ <=> 2 Oxidized ferredoxin + Pyruvate + CoA (R01196, EC 1.2.7.1). Catalysed by pyruvate-ferredoxin/flavodoxin oxidoreductase: nifJ (K5K99_07230), nifJ (K5K99_12320). Alternatively: Pyruvate + CoA + Oxidized flavodoxin <=> Acetyl-CoA + CO2 + Reduced flavodoxin (R10866, EC 1.2.8.1). Catalysed by pyruvate-ferredoxin/flavodoxin oxidoreductase: nifJ.
4) Enzyme N6-(dihydrolipoyl)lysine <=> Enzyme N6-(lipoyl)lysine. Enzyme N6-(dihydrolipoyl)lysine + NAD+ <=> Enzyme N6-(lipoyl)lysine + NADH + H+ (R07618, EC 1.8.1.4). Catalysed by dihydrolipoyl dehydrogenase: lpdA.

[Glycine cleavage system (module M00621, complete in this genome)]
1) Glycine + Lipoylprotein <=> [Protein]-S8-aminomethyldihydrolipoyllysine + CO2 (R03425, EC 1.4.4.2). Catalysed by glycine cleavage system P protein (glycine dehydrogenase) subunit 1: gcvPA (K5K99_10340); glycine cleavage system P protein (glycine dehydrogenase) subunit 2: gcvPB (K5K99_10335).
2) [Protein]-S8-aminomethyldihydrolipoyllysine + Tetrahydrofolate <=> Dihydrolipoylprotein + 5,10-Methylenetetrahydrofolate + Ammonia (R04125, EC 2.1.2.10). Catalysed by glycine cleavage system T protein (aminomethyltransferase): gcvT (K5K99_10350).
3) Dihydrolipoylprotein <=> Lipoylprotein. Dihydrolipoylprotein + NAD+ <=> Lipoylprotein + NADH + H+ (R03815, EC 1.8.1.4). Catalysed by dihydrolipoyl dehydrogenase: lpdA.
4) From the substrate of step 2: Glycine + Tetrahydrofolate => Ammonia + 5,10-Methylenetetrahydrofolate. Glycine + Tetrahydrofolate + NAD+ <=> 5,10-Methylenetetrahydrofolate + Ammonia + CO2 + NADH + H+ (R01221, EC 1.4.1.27). Catalysed by glycine cleavage system P protein (glycine dehydrogenase) subunit 1: gcvPA; glycine cleavage system P protein (glycine dehydrogenase) subunit 2: gcvPB; dihydrolipoyl dehydrogenase: lpdA; glycine cleavage system T protein (aminomethyltransferase): gcvT; glycine cleavage system H protein: K5K99_07220, gcvH (K5K99_10345).

[Further reactions]
- Dihydrolipoylprotein => Enzyme N6-(dihydrolipoyl)lysine. Dihydrolipoylprotein + Lipoyl-carrier protein E2 <=> Glycine cleavage system H + Enzyme N6-(dihydrolipoyl)lysine (R12432, EC 2.3.1.204). Catalysed by lipoyl-[GcvH]:protein N-lipoyltransferase: K5K99_11855.
- Links Enzyme N6-(dihydrolipoyl)lysine + 2-Methylpropanoyl-CoA and [Dihydrolipoyllysine-residue (2-methylpropanoyl)transferase] S-(2-methylpropanoyl)dihydrolipoyllysine. 2-Methylpropanoyl-CoA + Enzyme N6-(dihydrolipoyl)lysine <=> CoA + [Dihydrolipoyllysine-residue (2-methylpropanoyl)transferase] S-(2-methylpropanoyl)dihydrolipoyllysine (R02662, EC 2.3.1.168). Catalysed by 2-oxoisovalerate dehydrogenase E2 component (dihydrolipoyl transacylase): K5K99_11280.
- Links Enzyme N6-(dihydrolipoyl)lysine + (S)-2-Methylbutanoyl-CoA and [Dihydrolipoyllysine-residue (2-methylpropanoyl)transferase] S-(2-methylbutanoyl)dihydrolipoyllysine. (S)-2-Methylbutanoyl-CoA + Enzyme N6-(dihydrolipoyl)lysine <=> CoA + [Dihydrolipoyllysine-residue (2-methylpropanoyl)transferase] S-(2-methylbutanoyl)dihydrolipoyllysine (R03174, EC 2.3.1.168). Catalysed by 2-oxoisovalerate dehydrogenase E2 component (dihydrolipoyl transacylase): K5K99_11280.
- Links Enzyme N6-(dihydrolipoyl)lysine + 3-Methylbutanoyl-CoA and [Dihydrolipoyllysine-residue (2-methylpropanoyl)transferase] S-(3-methylbutanoyl)dihydrolipoyllysine. 3-Methylbutanoyl-CoA + Enzyme N6-(dihydrolipoyl)lysine <=> CoA + [Dihydrolipoyllysine-residue (2-methylpropanoyl)transferase] S-(3-methylbutanoyl)dihydrolipoyllysine (R04097, EC 2.3.1.168). Catalysed by 2-oxoisovalerate dehydrogenase E2 component (dihydrolipoyl transacylase): K5K99_11280.
- Links Thiamin diphosphate + 3-Methyl-2-oxobutanoic acid and 2-Methyl-1-hydroxypropyl-ThPP. 3-Methyl-2-oxobutanoic acid + Thiamin diphosphate <=> 2-Methyl-1-hydroxypropyl-ThPP + CO2 (R07599, EC 1.2.4.4). Catalysed by 2-oxoisovalerate dehydrogenase E1 component subunit alpha: K5K99_11290; 2-oxoisovalerate dehydrogenase E1 component subunit beta: K5K99_11285.
- Links 2-Methyl-1-hydroxypropyl-ThPP + Enzyme N6-(lipoyl)lysine and Thiamin diphosphate + [Dihydrolipoyllysine-residue (2-methylpropanoyl)transferase] S-(2-methylpropanoyl)dihydrolipoyllysine. 2-Methyl-1-hydroxypropyl-ThPP + Enzyme N6-(lipoyl)lysine <=> [Dihydrolipoyllysine-residue (2-methylpropanoyl)transferase] S-(2-methylpropanoyl)dihydrolipoyllysine + Thiamin diphosphate (R07600, EC 1.2.4.4). Catalysed by 2-oxoisovalerate dehydrogenase E1 component subunit alpha: K5K99_11290; 2-oxoisovalerate dehydrogenase E1 component subunit beta: K5K99_11285.
- Links Thiamin diphosphate + 4-Methyl-2-oxopentanoate and 3-Methyl-1-hydroxybutyl-ThPP. 4-Methyl-2-oxopentanoate + Thiamin diphosphate <=> 3-Methyl-1-hydroxybutyl-ThPP + CO2 (R07601, EC 1.2.4.4). Catalysed by 2-oxoisovalerate dehydrogenase E1 component subunit alpha: K5K99_11290; 2-oxoisovalerate dehydrogenase E1 component subunit beta: K5K99_11285.
- Links 3-Methyl-1-hydroxybutyl-ThPP + Enzyme N6-(lipoyl)lysine and Thiamin diphosphate + [Dihydrolipoyllysine-residue (2-methylpropanoyl)transferase] S-(3-methylbutanoyl)dihydrolipoyllysine. 3-Methyl-1-hydroxybutyl-ThPP + Enzyme N6-(lipoyl)lysine <=> [Dihydrolipoyllysine-residue (2-methylpropanoyl)transferase] S-(3-methylbutanoyl)dihydrolipoyllysine + Thiamin diphosphate (R07602, EC 1.2.4.4). Catalysed by 2-oxoisovalerate dehydrogenase E1 component subunit alpha: K5K99_11290; 2-oxoisovalerate dehydrogenase E1 component subunit beta: K5K99_11285.
- Links Thiamin diphosphate + (S)-3-Methyl-2-oxopentanoic acid and 2-Methyl-1-hydroxybutyl-ThPP. (S)-3-Methyl-2-oxopentanoic acid + Thiamin diphosphate <=> 2-Methyl-1-hydroxybutyl-ThPP + CO2 (R07603, EC 1.2.4.4). Catalysed by 2-oxoisovalerate dehydrogenase E1 component subunit alpha: K5K99_11290; 2-oxoisovalerate dehydrogenase E1 component subunit beta: K5K99_11285.
- Links 2-Methyl-1-hydroxybutyl-ThPP + Enzyme N6-(lipoyl)lysine and Thiamin diphosphate + [Dihydrolipoyllysine-residue (2-methylpropanoyl)transferase] S-(2-methylbutanoyl)dihydrolipoyllysine. 2-Methyl-1-hydroxybutyl-ThPP + Enzyme N6-(lipoyl)lysine <=> [Dihydrolipoyllysine-residue (2-methylpropanoyl)transferase] S-(2-methylbutanoyl)dihydrolipoyllysine + Thiamin diphosphate (R07604, EC 1.2.4.4). Catalysed by 2-oxoisovalerate dehydrogenase E1 component subunit alpha: K5K99_11290; 2-oxoisovalerate dehydrogenase E1 component subunit beta: K5K99_11285.
- (R)-Lipoate => Lipoyl-AMP. ATP + (R)-Lipoate <=> Diphosphate + Lipoyl-AMP (R07770, EC 6.3.1.20). Catalysed by lipoate---protein ligase: K5K99_04990.
- Octanoic acid => [Lipoyl-carrier protein E2]-N6-octanoyl-L-lysine. ATP + Octanoic acid + Lipoyl-carrier protein E2 <=> [Lipoyl-carrier protein E2]-N6-octanoyl-L-lysine + AMP + Diphosphate (R12429, EC 6.3.1.20). Catalysed by lipoate---protein ligase: K5K99_04990.
- (R)-Lipoate => Lipoylprotein. ATP + (R)-Lipoate + Glycine cleavage system H <=> Lipoylprotein + AMP + Diphosphate (R12433, EC 6.3.1.20). Catalysed by lipoate---protein ligase: K5K99_04990.
- Dihydrolipoate => Dihydrolipoyl-AMP. ATP + Dihydrolipoate <=> Dihydrolipoyl-AMP + Diphosphate (R12434). Catalysed by lipoate---protein ligase: K5K99_04990.
- (R)-Lipoate => Enzyme N6-(lipoyl)lysine. ATP + (R)-Lipoate + Lipoyl-carrier protein E2 <=> Enzyme N6-(lipoyl)lysine + AMP + Diphosphate (R12449, EC 6.3.1.20). Catalysed by lipoate---protein ligase: K5K99_04990.

[Modules complete in this genome]
- Glycine cleavage system (M00621)
- Pyruvate oxidation, pyruvate => acetyl-CoA (M00307)
